Phytoene biosynthesis in Promicromonospora citrea

Class: Carotenoid biosynthesis. Proteins placed by automatic annotation (unreviewed entries).

Other members. Genes: GCM10010102_11890 (A0A8H9GFJ5)
